Reactions with no subsystem in Geosporobacter ferrireducens IRF9
Subsystem of EMBL GEMs Geosporobacter ferrireducens IRF9, a genome-scale metabolic model of Geosporobacter ferrireducens IRF9. It holds 29 reactions and 34 genes.

1. Alcohol dehydrogenase (propanol), EC 1.1.1.202
   Nicotinamide adenine dinucleotide + 1-Propanol ⇌ H+ + Nicotinamide adenine dinucleotide - reduced + Propanal  (cytosol)
   Genes: WP_069975431.1 or WP_069977831.1

2. Cysteine transaminase irreversible, EC 2.6.1.3
   L-Glutamate + Mercaptopyruvate → 2-Oxoglutarate + L-Cysteine  (cytosol)
   Genes: WP_069974857.1

3. Cysteine lyase (nadph)
   L-Cysteine + H+ + Nicotinamide adenine dinucleotide phosphate - reduced → L-Alanine + Hydrogen sulfide + Nicotinamide adenine dinucleotide phosphate  (cytosol)
   Genes: WP_069977265.1

4. Biomass reaction
   0.000215957 10-Formyltetrahydrofolate + 0.497466 L-Alanine + 0.000215957 S-Adenosyl-L-methionine + 0.286451 L-Arginine + 0.233442 L-Asparagine + 0.233442 L-Aspartate + 52.4155 ATP + 0.00504062 Calcium + 0.00504062 Chloride + 0.000557809 Coenzyme A + 9.68419e-05 Co2+ + 0.129292 CTP + 0.000686609 Cu2+ + 0.0886878 L-Cysteine + 0.0253397 DATP + 0.0261638 DCTP + 0.0261638 DGTP + 0.0253397 DTTP + 0.000215957 Flavin adenine dinucleotide oxidized + 0.00650293 Fe2+ + 0.00756142 Fe3+ + 0.254849 L-Glutamine + 0.254849 L-Glutamate + 0.59329 Glycine + 0.208303 GTP + 47.0666 H2O + 0.0917461 L-Histidine + 0.281354 L-Isoleucine + 0.189029 Potassium + 0.436303 L-Leucine + 0.332324 L-Lysine + 0.148832 L-Methionine + 0.00840103 Magnesium + 0.000215957 5,10-Methylenetetrahydrofolate + 0.000669178 Mn2+ + 9.68419e-05 Menaquinol 8 + 0.00177318 Nicotinamide adenine dinucleotide + 0.000432883 Nicotinamide adenine dinucleotide phosphate + 0.179414 L-Phenylalanine + 0.214074 L-Proline + 0.000215957 Pyridoxal 5'-phosphate + 0.000215957 Riboflavin + 0.208977 L-Serine + 0.004201 Sulfate + 0.000215957 5,6,7,8-Tetrahydrofolate + 0.000215957 Thiamine diphosphate + 0.245675 L-Threonine + 0.0550478 L-Tryptophan + 0.133541 L-Tyrosine + 0.0968419 Undecaprenyl-diphospho-N-acetylmuramoyl-(N-acetylglucosamine)-L-ala-D-glu-meso-2,6-diaminopimeloyl-D-ala-D-ala + 0.139553 UTP + 0.409798 L-Valine + 0.000330231 Zinc → 52.2462 ADP + 52.2462 H+ + 52.242 Phosphate + 0.749462 Diphosphate  (cytosol)

5. SCYSSL
   2 Reduced glutathione + S-Sulfo-L-cysteine ⇌ L-Cysteine + Oxidized glutathione + H+ + Sulfite  (cytosol)

6. Cystathionine b synthase
   L-Homocysteine + L-Serine → H2O + L Cystathionine  (cytosol)

7. Cystathionine g lyase
   H2O + L Cystathionine → 2-Oxobutanoate + L-Cysteine + Ammonium  (cytosol)
   Genes: WP_069980830.1

8. 3 hydroxyacyl CoA dehydratase  3 hydroxydodecanoyl CoA
   (S)-3-Hydroxydodecanoyl-CoA ⇌ H2O + Trans Dodec 2 enoyl CoA  (cytosol)

9. NAD(P)H-flavin oxidoreductase, EC 1.5.1.39
   Reduced FMN + Nicotinamide adenine dinucleotide phosphate → FMN + H+ + Nicotinamide adenine dinucleotide phosphate - reduced  (cytosol)
   Genes: WP_069975498.1

10. Glutaredoxin reductase, EC 1.8.4.2
   Glutaredoxin (oxidized) + 2 Reduced glutathione → Glutaredoxin (reduced) + Oxidized glutathione  (cytosol)
   Genes: WP_083273663.1

11. 3 hydroxyacyl CoA dehydrogenase  acetoacetyl CoA
   Acetoacetyl-CoA + H+ + Nicotinamide adenine dinucleotide - reduced ⇌ Nicotinamide adenine dinucleotide + S 3 Hydroxybutyryl CoA  (cytosol)
   Genes: WP_069978477.1 or WP_083273629.1

12. 3 hydroxyacyl CoA dehydratase  3 hydroxybutanoyl CoA
   S 3 Hydroxybutyryl CoA ⇌ Crotonoyl-CoA + H2O  (cytosol)

13. IMP cyclohydrolase, EC 3.5.4.10
   5-Formamido-1-(5-phospho-D-ribosyl)imidazole-4-carboxamide → H2O + IMP  (cytosol)
   Genes: WP_069976026.1

14. Acetohydroxy acid isomeroreductase, EC 1.1.1.86
   (S)-2-Acetolactate + H+ + Nicotinamide adenine dinucleotide phosphate - reduced → (R)-2,3-Dihydroxy-3-methylbutanoate + Nicotinamide adenine dinucleotide phosphate  (cytosol)
   Genes: WP_069974639.1

15. 3-ketoacyl-CoA thiolase, EC 2.3.1.9
   3-Oxohexanoyl-CoA + Coenzyme A → Acetyl-CoA + Butanoyl-CoA  (cytosol)

16. Hydroxymethylglutaryl CoA synthase (ir), EC 2.3.3.10
   Acetoacetyl-CoA + Acetyl-CoA + H2O → Coenzyme A + H+ + Hydroxymethylglutaryl CoA  (cytosol)

17. Pyruvate synthase
   Coenzyme A + Pyruvate + Ferredoxin (oxidized form 4:2) ⇌ Acetyl-CoA + CO2 + H+ + Ferredoxin (reduced form 4:2)  (cytosol)
   Genes: WP_069977171.1 or WP_069980926.1 or (WP_069976921.1 and WP_069976924.1 and WP_069976926.1 and WP_069976928.1)

18. Ferredoxin : nadp reductase
   H+ + Nicotinamide adenine dinucleotide - reduced + 2 Nicotinamide adenine dinucleotide phosphate + Ferredoxin (reduced form 4:2) → Nicotinamide adenine dinucleotide + 2 Nicotinamide adenine dinucleotide phosphate - reduced + Ferredoxin (oxidized form 4:2)  (cytosol)
   Genes: WP_069976233.1

19. Acetaldehyde:ferredoxin oxidoreductase
   Acetaldehyde + H2O + Ferredoxin (oxidized form 4:2) → Acetate + 3 H+ + Ferredoxin (reduced form 4:2)  (cytosol)
   Genes: WP_069981474.1

20. Nitrogenase
   16 ATP + 16 H2O + 4 Ferredoxin (reduced form 4:2) + Nitrogen → 16 ADP + 6 H+ + H2 + 2 Ammonium + 16 Phosphate + 4 Ferredoxin (oxidized form 4:2)  (cytosol)
   Genes: WP_069979150.1 and WP_069979155.1 and WP_069979159.1

21. Carbon monoxide dehydrogenase / acetyl-CoA synthase 2
   H2O + Carbon monoxide + Ferredoxin (oxidized form 4:2) → CO2 + 2 H+ + Ferredoxin (reduced form 4:2)  (cytosol)
   Genes: WP_069980806.1 and WP_069980807.1 and WP_069980808.1

22. Oxygen Independent coproporphyrinogen-III oxidase
   2 S-Adenosyl-L-methionine + Coproporphyrinogen III + 2 Nicotinamide adenine dinucleotide phosphate - reduced + 2 Ferredoxin (oxidized form 4:2) → 2 CO2 + 2 5'-Deoxyadenosine + 2 H+ + 2 L-Methionine + 2 Nicotinamide adenine dinucleotide phosphate + Protoporphyrinogen IX + 2 Ferredoxin (reduced form 4:2)  (cytosol)
   Genes: WP_069974112.1

23. Nicotinate phosphoribosyltransferase
   Nicotinate D-ribonucleotide + Diphosphate ⇌ H+ + Nicotinate + 5-Phospho-alpha-D-ribose 1-diphosphate  (cytosol)
   Genes: WP_069981038.1

24. NADH oxidase, EC 1.6.3.3
   H+ + Nicotinamide adenine dinucleotide - reduced + O2 → Hydrogen peroxide + Nicotinamide adenine dinucleotide  (cytosol)
   Genes: WP_069977149.1 and WP_069981410.1

25. OP4ENH3, EC 4.2.1.80
   H2O + 2-Oxopent-4-enoate → 4-Hydroxy-2-oxopentanoate  (cytosol)
   Genes: WP_069978933.1

26. HOPNTAL3, EC 4.1.3.39
   4-Hydroxy-2-oxopentanoate → Acetaldehyde + Pyruvate  (cytosol)
   Genes: WP_069978936.1

27. L-alanine dehydrogenase, EC 1.4.1.1
   H+ + Nicotinamide adenine dinucleotide - reduced + Ammonium + Pyruvate → L-Alanine + H2O + Nicotinamide adenine dinucleotide  (cytosol)
   Genes: WP_069974762.1

28. Phosphoglycerate kinase
   3-Phospho-D-glyceroyl phosphate + ADP ⇌ 3-Phospho-D-glycerate + ATP  (cytosol)
   Genes: WP_069980735.1

29. Phosphoglycerate mutase, EC 5.4.2.12
   3-Phospho-D-glycerate ⇌ D-Glycerate 2-phosphate  (cytosol)
   Genes: WP_069979737.1